Organism: Triticum dicoccoides
Source: MapMan bin assignment (PLAZA 5.0)

Genes assigned to this bin (26):
LOC119288375, LOC119294231, LOC119296732, LOC119297269, LOC119298739, LOC119306981, LOC119306983, LOC119307202, LOC119333619, LOC119352065, LOC119361868, TRIDC1BG004940, TRIDC2AG000820, TRIDC2AG025920, TRIDC2BG030410, TRIDC3AG000530, TRIDC3BG003270, TRIDC3BG060790, TRIDC4AG030720, TRIDC4BG019180, TRIDC5AG000720, TRIDC5AG000730, TRIDC5AG000820, TRIDC5AG078870, TRIDC5BG000810,
TRIDC7BG041660

MapMan bin: Lipid metabolism > phytosterol biosynthesis > plant sterol pathway > obtusifoliol 14-alpha demethylase
Identifier: 5.5.1.2
Parent bin: Lipid metabolism > phytosterol biosynthesis > plant sterol pathway
